Organism: Tractidigestivibacter scatoligenes. Proteins placed by automatic annotation (unreviewed entries).

Sub-pathway: D-alanine from L-alanine
Step 1 of 1: alanine racemase (EC 5.1.1.1). Genes: AUL39_10390 (A0A100YU27)
  L-alanine = D-alanine [RHEA:20249]

Pathway: D-alanine biosynthesis (amino-acid biosynthesis) in Tractidigestivibacter scatoligenes.
